sphingolipid biosynthesis (plants)

Organism: Hordeum vulgare subsp. vulgare
Source: BarleyCyc enzyme list, placed on PMN pathways by enzyme name (computationally predicted pathway/genome database)

Steps:
1. H+ + L-serine + palmitoyl-CoA => CO2 + 3-dehydrosphinganine + coenzyme A (EC 2.3.1.50; SERINE-C-PALMITOYLTRANSFERASE-RXN)
   enzyme: serine palmitoyltransferase, encoded by HORVU.MOREX.r3.4HG0391410, HORVU.MOREX.r3.3HG0312440
2. 3-dehydrosphinganine + NADPH + H+ => sphinganine + NADP+ (EC 1.1.1.102; 3-DEHYDROSPHINGANINE-REDUCTASE-RXN)
   enzyme: 3-ketodihydrosphingosine reductase, encoded by HORVU.MOREX.r3.6HG0606930
3. sphinganine + an acyl-CoA => a dihydroceramide + coenzyme A + H+ (EC 2.3.1.24; RXN-7792)
   no enzyme is linked to this step in the database
4. a dihydroceramide + a sterol 3-glucoside => a β-D-glucosyl-N-acylsphinganine + a sterol (EC 2.4.1; RXN-7801)
   no enzyme is linked to this step in the database
5. UDP-α-D-glucose + a dihydroceramide => a β-D-glucosyl-N-acylsphinganine + UDP + H+ (EC 2.4.1.80; RXN-7793)
   enzyme: Ceramide glucosyltransferase, encoded by HORVU.MOREX.r3.3HG0304660
   follows step 3
6. a β-D-glucosyl-N-acylsphinganine + dioxygen + 2 ferrocytochrome b5 + 2 H+ => a β-D-glucosyl-N-acylsphingosine + 2 ferricytochrome b5 + 2 H2O (EC 1.14.19.17; RXN-11341)
   no enzyme is linked to this step in the database
   follows step 4
7. a dihydroceramide + dioxygen + 2 ferrocytochrome b5 + 2 H+ => a (C18)-phytoceramide + H2O + 2 ferricytochrome b5 (EC 1.14.18.5; RXN-14250)
   enzyme: sphingolipid 4-monooxygenase, encoded by HORVU.MOREX.r3.3HG0276930, HORVU.MOREX.r3.2HG0122510, HORVU.MOREX.r3.7HG0666290, HORVU.MOREX.r3.6HG0615200, HORVU.MOREX.r3.4HG0384330
   follows step 3
8. a (C18)-phytoceramide + dioxygen + 2 ferrocytochrome b5 + 2 H+ => an (8E)-4-hydroxysphing-8-enine ceramide + 2 ferricytochrome b5 + 2 H2O (EC 1.14.19.29; RXN-7798)
   enzyme: ceramide II desaturase, encoded by HORVU.MOREX.r3.5HG0474290
9. a dihydroceramide + ATP => a dihydroceramide 1-phosphate + ADP + H+ (EC 2.7.1.138; RXN-7799)
   enzyme: Ceramide kinase, encoded by HORVU.MOREX.r3.6HG0600500
   follows step 3
10. a dihydroceramide + dioxygen + 2 ferrocytochrome b5 + 2 H+ => a (2'R)-2'-hydroxydihydroceramide + 2 ferricytochrome b5 + H2O (EC 1.14.18.7; RXN-7796)
   no enzyme is linked to this step in the database
   follows step 3
11. a 1-phosphatidyl-1D-myo-inositol + a dihydroceramide => an inositol phosphodihydroceramide + a 1,2-diacyl-sn-glycerol (EC 2.7.1; RXN-7795)
   enzyme: inositolphosphorylceramide synthase, encoded by HORVU.MOREX.r3.3HG0301920, HORVU.MOREX.r3.1HG0074030
   follows step 3
12. sphinganine + ATP => H+ + sphinganine 1-phosphate + ADP (EC 2.7.1.91; SPHINGANINE-KINASE-RXN)
   enzyme: sphinganine kinase, encoded by HORVU.MOREX.r3.3HG0293680, HORVU.MOREX.r3.2HG0134900, HORVU.MOREX.r3.1HG0050200, HORVU.MOREX.r3.7HG0700500, HORVU.MOREX.r3.2HG0185090
   follows step 2
13. sphinganine + dioxygen + 2 ferrocytochrome b5 + 2 H+ => phytosphingosine + H2O + 2 ferricytochrome b5 (EC 1.14.18.5; RXN3O-1380)
   no enzyme is linked to this step in the database
   follows step 2

Genes (18): HORVU.MOREX.r3.4HG0391410, HORVU.MOREX.r3.3HG0312440, HORVU.MOREX.r3.6HG0606930, HORVU.MOREX.r3.3HG0304660, HORVU.MOREX.r3.3HG0276930, HORVU.MOREX.r3.2HG0122510, HORVU.MOREX.r3.7HG0666290, HORVU.MOREX.r3.6HG0615200, HORVU.MOREX.r3.4HG0384330, HORVU.MOREX.r3.5HG0474290, HORVU.MOREX.r3.6HG0600500, HORVU.MOREX.r3.3HG0301920, HORVU.MOREX.r3.1HG0074030, HORVU.MOREX.r3.3HG0293680, HORVU.MOREX.r3.2HG0134900, HORVU.MOREX.r3.1HG0050200, HORVU.MOREX.r3.7HG0700500, HORVU.MOREX.r3.2HG0185090

Identifier: PWY-5129
Synonyms: ceramide biosynthesis (plants)
Pathway class: Sphingolipid Biosynthesis
Evidence in the reference record: computational

Summary (from the reference record of this pathway):
General Background Sphingolipids are ubiquitous components of eukaryotic cells. They are composed of a long-chain base (amino alcohol), an amide linked fatty acyl chain, and a polar head. The predominant long-chain bases in plants are C18 amino alcohols, with sphinganine, 4-hydroxysphinganine, and 4-hydroxy-8-sphingenine being the prevalent long-chain bases. Whilst, the prevalent long-chain bases of many mammalian sphingolipids, sphingosine (4-sphingenine), is found only in trace amounts in plants. The predominant fatty acyl chains in plants are alpha-hydroxy fatty acids, with saturated C22 to C26 hydroxy fatty acyl chains, especially 2-hydroxylignoceric acid, are the most common ones. Ceramide (without a polar head group), glucosylceramide, and derivatives of inositolphosphorylceramide are the predominant plant sphingolipids. Sphingomyelin, which has phosphocholine as the polar head group and is the major phosphosphingolipid in animals, has not been detected in plants. On the other hand, yeast contains exclusively inositolphosphorylceramides. Species- and tissue-specific diversity of the long-chain base and fatty acyl chain exists in plant glucosylceramides. In general, seed glucosylceramides are enriched with dihydroxy long-chain bases and C16 to C20 saturated hydroxy fatty acids. In contrast, leaves are enriched with trihydroxy long-chain bases and very long-chain (C20 to C26) saturated and monoenoic hydroxy fatty acids. Monoenoic hydroxyl fatty acids are predominantly found in glucosylceramides from cold hardy crops and Arabidopsis. It is estimated that sphingolipids account for up to 10% of total lipids in plants. Glucosylceramide is the major sphingolipid. It is a significant lipid component of the plant cell plasma and tonoplast. While our knowledge of sphingolipid functions are mainly learned from studies in mammals and yeast, plant sphingolipids are thought to serve as membrane structural components and signal molecules. About This Pathway Two mechanisms were shown for ceramide formation via condensation of a fatty acyl group with the amino group of a long chain base. One utilizes acyl-CoAs and is catalyzed by sphinganine N-acyltransferase, the other uses free fatty acids by ceramide synthase. The sphinganine N-acyltransferase route is most likely the major route in plants. The relative activity of sphinganine N-acyltransferase using acyl-CoA of varying chain length from 16 to 24 carbons parallel the distribution of fatty acyl chains in glucosylceramides from different plant sources. It suggests that sphinganine N-acyltransferase plays a key role in determining the respective acyl chain composition of naturally occurring plant glucosylceramides. Although hydroxylation of the long chain base can occur with free sphinganine, hydroxylation and desaturation of long chain bases, as well as alpha-hydroxylation of fatty acyl chains, occur primarily after the formation of ceramides.
